Organism: Chenopodium quinoa
Source: MapMan bin assignment (PLAZA 5.0)

Genes assigned to this bin (2):
- AUR62030512
- AUR62030782

MapMan bin: Cell cycle organisation > mitosis and meiosis > chromosome segregation > kinetochore proteins > NDC80 outer kinetochore complex > component MUN/SPC24
Identifier: 13.3.2.3.2.4
Parent bin: Cell cycle organisation > mitosis and meiosis > chromosome segregation > kinetochore proteins > NDC80 outer kinetochore complex
